# Styrene degradation - Bacillus smithii
KEGG pathway bsm00643
Organism: Bacillus smithii (Prokaryotes > Bacteria > Bacilli > Bacillus)
Derived from the reference map by orthology, which does not show that the pathway is active here.
Class: Metabolism > Xenobiotics biodegradation and metabolism

Reactions:
- Acrylamide => Acrylic acid. Acrylic acid + Ammonia <=> Acrylamide + H2O (R05551, EC 3.5.1.4). Catalysed by amidase: BSM4216_2351.
- 3-Vinylcatechol => 2-Hydroxy-6-oxoocta-2,4,7-trienoate. 3-Vinylcatechol + Oxygen <=> 2-Hydroxy-6-oxoocta-2,4,7-trienoate (R05404, EC 1.13.11.2). Catalysed by catechol 2,3-dioxygenase: BSM4216_0736, BSM4216_1778; catechol 2,3-dioxygenase: BSM4216_1287.
- 2-Hydroxy-6-oxoocta-2,4,7-trienoate => Acrylic acid + 2-Hydroxy-2,4-pentadienoate. 2-Hydroxy-6-oxoocta-2,4,7-trienoate + H2O <=> 2-Hydroxy-2,4-pentadienoate + Acrylic acid (R05362, EC 3.7.1.9). Catalysed by 2-hydroxymuconate-semialdehyde hydrolase: BSM4216_1785.
- 2-Phenylacetamide => Phenylacetic acid. 2-Phenylacetamide + H2O <=> Phenylacetic acid + Ammonia (R02540, EC 3.5.1.4). Catalysed by amidase: BSM4216_2351.
- Phenylacetonitrile => Phenylacetic acid. Phenylacetonitrile + 2 H2O <=> Phenylacetic acid + Ammonia (R07855, EC 3.5.5.1). Catalysed by nitrilase: BSM4216_0250, BSM4216_0628.
